Organism: Aspergillus novoparasiticus. Proteins placed by automatic annotation (unreviewed entries).

Sub-pathway: (R,R)-butane-2,3-diol from pyruvate
Step 2 of 3: acetolactate decarboxylase (EC 4.1.1.5). Genes: BDV33DRAFT_175027 (A0A5N6EMB8)
  (2S)-2-acetolactate + H(+) = (R)-acetoin + CO2 [RHEA:21580]

Pathway: (R,R)-butane-2,3-diol biosynthesis (polyol metabolism) in Aspergillus novoparasiticus.
